Organism: Bacillus fungorum. Proteins placed by automatic annotation (unreviewed entries).

Sub-pathway: AMP from IMP
Step 1 of 2: adenylosuccinate synthase (EC 6.3.4.4). Genes: purA (CO726_17050, A0A2G6QBJ0)
  IMP + L-aspartate + GTP = N(6)-(1,2-dicarboxyethyl)-AMP + GDP + phosphate + 2 H(+) [RHEA:15753]
Step 2 of 2: adenylosuccinate lyase (EC 4.3.2.2). Genes: CO726_15450 (A0A2G6QCI5)
  (2S)-2-[5-amino-1-(5-phospho-beta-D-ribosyl)imidazole-4-carboxamido]succinate = 5-amino-1-(5-phospho-beta-D-ribosyl)imidazole-4-carboxamide + fumarate [RHEA:23920]
  N(6)-(1,2-dicarboxyethyl)-AMP = fumarate + AMP [RHEA:16853]

Pathway: AMP biosynthesis via de novo pathway (purine metabolism) in Bacillus fungorum.
